Tyrosine metabolism in Bacillus subtilis subsp subtilis 516 BAMY 102 633920 16710904
Subsystem of AGORA2 Bacillus subtilis subsp subtilis 516 BAMY 102 633920 16710904, a genome-scale metabolic model of Bacillus subtilis subsp subtilis 516 BAMY 102 633920 16710904, version 2.01. It holds 5 reactions and 6 genes.

1. 3-Hydroxyphenylacetate,NADH:oxygen oxidoreductase (3-hydroxylating) (3HPHACOX), EC 1.14.13.3
   3-Hydroxyphenylacetate + H+ + NADH + O2 => (3,4-dihydroxyphenyl)acetate + H2O + NAD+  (cytosol)
   Genes: ADB62_RS16315

2. 4-hydroxyphenylacetate,nadh[c]:oxygen oxidoreductase (3-hydroxylating) (4HP34DHPD), EC 1.14.13.3
   4-hydroxyphenylacetate + H+ + NADH + O2 => (3,4-dihydroxyphenyl)acetate + H2O + NAD+  (cytosol)
   Genes: ADB62_RS16315

3. prephenate dehydrogenase (PPND), EC 1.3.1.12
   NAD+ + Prephenate => 3-(4-hydroxyphenyl)pyruvate + CO2 + NADH  (cytosol)
   Genes: ADB62_RS18530

4. Tyrosine Transaminase (TYRTA), EC 2.6.1.1, 2.6.1.5, 2.6.1.57, 2.6.1.9
   2-Oxoglutarate + L-tyrosine <=> 3-(4-hydroxyphenyl)pyruvate + L-glutamate  (cytosol)
   Genes: (ADB62_RS06325 or ADB62_RS18645) or ADB62_RS09445 or (ADB62_RS18525 and ADB62_RS18525)

5. PrephenateNADP+ oxidoreductase(decarboxylating) (PPND2), EC 1.3.1.13
   NADP+ + Prephenate => 3-(4-hydroxyphenyl)pyruvate + CO2 + NADPH  (cytosol)
   Genes: ADB62_RS18530

Genes: ADB62_RS16315, ADB62_RS18530, ADB62_RS06325, ADB62_RS18645, ADB62_RS09445, ADB62_RS18525